One subsystem of EMBL GEMs Paenirhodobacter enshiensis DW2 9, a genome-scale metabolic model of Paenirhodobacter enshiensis DW2 9: 4 reactions.
The model file names no subsystems; reactions are grouped by the subsystem or pathway that their identifiers have in BiGG, VMH, KEGG or MetaCyc, so a group may be only a fragment of its pathway.

1. Galactose 1 phosphate uridylyltransferase, EC 2.7.7.64
   Alpha-D-Galactose 1-phosphate + H+ + UTP <=> Diphosphate + UDPgalactose  (cytosol)

2. Raffinose galactohydrolase, EC 3.2.1.22
   H2O + Raffinose => D-Galactose + Sucrose  (cytosol)

3. Beta-glucuronidase (tryptophanyl)
   H2O + Tryptophanyl-beta-D-glucuronide => D-Glucuronate + H+ + L-Tryptophan  (cytosol)

4. Glucuronosyltransferase (tryptophanyl)
   L-Tryptophan + UDP-D-glucuronate <=> UDP + Tryptophanyl-beta-D-glucuronide  (cytosol)

Subsystem: Galactose metabolism